# Fatty acid biosynthesis - Methanonatronarchaeum sp. AMET-Sl
KEGG pathway meae00061
Organism: Methanonatronarchaeum sp. AMET-Sl (Prokaryotes > Archaea > Methanobacteriota > Methanonatronarchaeum)
Derived from the reference map by orthology, which does not show that the pathway is active here.
Class: Metabolism > Lipid metabolism

## Reactions
But-2-enoyl-[acyl-carrier protein] <=> Butyryl-[acp]. Butyryl-[acp] + NAD+ <=> But-2-enoyl-[acyl-carrier protein] + NADH + H+ (R04429, EC 1.3.1.9). Catalysed by enoyl-[acyl-carrier protein] reductase II: QEN48_02960.
trans-Hex-2-enoyl-[acp] <=> Hexanoyl-[acp]. Hexanoyl-[acp] + NAD+ <=> trans-Hex-2-enoyl-[acp] + NADH + H+ (R04955, EC 1.3.1.9). Catalysed by enoyl-[acyl-carrier protein] reductase II: QEN48_02960.
trans-Oct-2-enoyl-[acp] <=> Octanoyl-[acp]. Octanoyl-[acp] + NAD+ <=> trans-Oct-2-enoyl-[acp] + NADH + H+ (R04958, EC 1.3.1.9). Catalysed by enoyl-[acyl-carrier protein] reductase II: QEN48_02960.
trans-Dec-2-enoyl-[acp] <=> Decanoyl-[acp]. Decanoyl-[acp] + NAD+ <=> trans-Dec-2-enoyl-[acp] + NADH + H+ (R04961, EC 1.3.1.9). Catalysed by enoyl-[acyl-carrier protein] reductase II: QEN48_02960.
trans-Dodec-2-enoyl-[acp] <=> Dodecanoyl-[acyl-carrier protein]. Dodecanoyl-[acyl-carrier protein] + NAD+ <=> trans-Dodec-2-enoyl-[acp] + NADH + H+ (R04724, EC 1.3.1.9). Catalysed by enoyl-[acyl-carrier protein] reductase II: QEN48_02960.
trans-Tetradec-2-enoyl-[acp] <=> Tetradecanoyl-[acp]. Tetradecanoyl-[acp] + NAD+ <=> trans-Tetradec-2-enoyl-[acp] + NADH + H+ (R04966, EC 1.3.1.9). Catalysed by enoyl-[acyl-carrier protein] reductase II: QEN48_02960.
trans-Hexadec-2-enoyl-[acp] <=> Hexadecanoyl-[acp]. Hexadecanoyl-[acp] + NAD+ <=> trans-Hexadec-2-enoyl-[acp] + NADH + H+ (R04969, EC 1.3.1.9). Catalysed by enoyl-[acyl-carrier protein] reductase II: QEN48_02960.
trans-2,3-Dehydroacyl-[acyl-carrier protein] <=> Acyl-[acyl-carrier protein]. Acyl-[acyl-carrier protein] + NAD+ <=> trans-2,3-Dehydroacyl-[acyl-carrier protein] + NADH + H+ (R01403, EC 1.3.1.9). Catalysed by enoyl-[acyl-carrier protein] reductase II: QEN48_02960.
(2E)-Octadecenoyl-[acp] <=> Octadecanoyl-[acyl-carrier protein]. (2E)-Octadecenoyl-[acp] + NADH + H+ <=> Octadecanoyl-[acyl-carrier protein] + NAD+ (R07765, EC 1.3.1.9). Catalysed by enoyl-[acyl-carrier protein] reductase II: QEN48_02960.
